Pathway: Butanoate metabolism - Sulfuricurvum kujiense
KEGG pathway sku00650
Organism: Sulfuricurvum kujiense (Prokaryotes > Bacteria > Campylobacterota > Sulfuricurvum)
The steps and any description are KEGG's general ones. This genome's genes are matched to them by orthology.
Only part of this genome's gene assignments is listed here.
Class: Metabolism > Carbohydrate metabolism

## Reactions
Succinate <=> Fumarate. Quinone + Succinate <=> Hydroquinone + Fumarate (R02164, EC 1.3.5.1). Catalysed by succinate dehydrogenase flavoprotein subunit: Sulku_0072, Sulku_1574; succinate dehydrogenase iron-sulfur subunit: Sulku_1575; succinate dehydrogenase cytochrome b subunit: Sulku_1576.
Pyruvate => (S)-2-Acetolactate. (S)-2-Acetolactate + CO2 <=> 2 Pyruvate (R00226, EC 2.2.1.6). Catalysed by acetolactate synthase I/II/III large subunit: Sulku_1488; acetolactate synthase I/III small subunit: Sulku_1487.
Pyruvate => Acetyl-CoA. 2 Reduced ferredoxin + Acetyl-CoA + CO2 + 2 H+ <=> 2 Oxidized ferredoxin + Pyruvate + CoA (R01196, EC 1.2.7.1, 1.2.7.11). Catalysed by pyruvate ferredoxin oxidoreductase alpha subunit: Sulku_2330; pyruvate ferredoxin oxidoreductase beta subunit: Sulku_2329; pyruvate ferredoxin oxidoreductase delta subunit: Sulku_2331; 2-oxoglutarate/2-oxoacid ferredoxin oxidoreductase subunit alpha: Sulku_1044, Sulku_1457; 2-oxoglutarate/2-oxoacid ferredoxin oxidoreductase subunit beta: Sulku_1045, Sulku_1456; pyruvate-ferredoxin/flavodoxin oxidoreductase: Sulku_1860.
